Organism: Ureibacillus xyleni. Proteins placed by automatic annotation (unreviewed entries).

Member: glutathione gamma-glutamate hydrolase (EC 3.4.19.13); gamma-glutamyltransferase (EC 2.3.2.2). Genes: SAMN05880501_106103 (A0A285SSC1)
  glutathione + H2O = L-cysteinylglycine + L-glutamate [RHEA:28807]
  an N-terminal (5-L-glutamyl)-[peptide] + an alpha-amino acid = 5-L-glutamyl amino acid + an N-terminal L-alpha-aminoacyl-[peptide] [RHEA:23904]
  an S-substituted glutathione + H2O = an S-substituted L-cysteinylglycine + L-glutamate [RHEA:59468]

Pathway: glutathione metabolism (sulfur metabolism) in Ureibacillus xyleni.
